(S)-3-hydroxy-3-methylglutaryl-CoA degradation in Crucibulum laeve

Class: Metabolic intermediate metabolism. Proteins placed by automatic annotation (unreviewed entries).

Sub-pathway: acetoacetate from (S)-3-hydroxy-3-methylglutaryl-CoA
Step 1 of 1: hydroxymethylglutaryl-CoA lyase (EC 4.1.3.4). Genes: BDQ12DRAFT_694372 (A0A5C3LDW3)
  (3S)-3-hydroxy-3-methylglutaryl-CoA = acetoacetate + acetyl-CoA [RHEA:24404]
